A KEGG organism pathway
Organism: Pteronotus mesoamericanus (Parnell's mustached bat) (Eukaryotes > Animals > Mammals > Chiroptera)
Projected from a reference pathway through KEGG orthologs, so not all of it need apply to this organism.

## Interactions and regulation (reference wiring, genes placed by orthology)
* Key: -> activation, -| inhibition, => induced expression, =| repressed expression, --- binding, -+- dissociation, ..> indirect effect, -/- lost interaction, ... state change.
* Estradiol-17beta --- ESR1/ESR2
* Estradiol-17beta -> GPER1
* GPER1 -> GNAS/129070597 [GNAS]
* GNAS/129070597 [GNAS] -> SRC; ADCY1 group (ADCY1, ADCY2, ADCY3, ADCY4, ADCY5, ADCY6, ADCY7, ADCY8, ADCY9)
* SRC -> MMP2/MMP9
* MMP2/MMP9 -> HBEGF
* HBEGF -> HBEGF
* HBEGF -> EGFR
* EGFR -> SHC1 group (SHC1, SHC2, SHC3, SHC4); PIK3CD group (PIK3CD, PIK3CA, PIK3CB, PIK3R3, PIK3R1, PIK3R2)
* SHC1 group -> GRB2
* GRB2 -> SOS1/129064134 [SOS]
* SOS1/129064134 [SOS] -> HRAS/KRAS/NRAS
* HRAS/KRAS/NRAS -> RAF1
* RAF1 -> MAP2K1/MAP2K2
* MAP2K1/MAP2K2 -> MAPK3/MAPK1
* MAPK3/MAPK1 -> ESR1/ESR2; CREB1 group (CREB1, ATF2, ATF4, CREB3L4, CREB3L2, CREB3L3, CREB3, CREB3L1, CREB5, ATF6B) (phosphorylation)
* ESR1/ESR2 --- FOS/JUN/SP1
* PIK3CD group -> AKT1/AKT3/AKT2 (indirect effect)
* ADCY1 group -> 3',5'-Cyclic AMP
* 3',5'-Cyclic AMP -> PRKACA/PRKACB
* PRKACA/PRKACB -| RAF1
* the complex of NCOA1/NCOA2/NCOA3 + ESR1/ESR2 => BCL2; EBAG9; KRT18 group (KRT18, KRT40, KRT32, KRT39, KRT20, KRT12, KRT19, KRT15, KRT36, KRT10, KRT28, KRT24, KRT27, KRT35, KRT25, KRT23, 129062980 [KRT1], 129065419 [KRT1], 129065503 [KRT1], 129070026 [KRT1], 129070917 [KRT1], 129075722 [KRT1], 129076130 [KRT1], 129084367 [KRT1], 129086945 [KRT1], 129086946 [KRT1], 129086986 [KRT1], 129086999 [KRT1], 129087000 [KRT1], 129087001 [KRT1], 129087004 [KRT1], 129087005 [KRT1], 129087006 [KRT1], 129087007 [KRT1], 129087008 [KRT1], 129087065 [KRT1]); CTSD; TFF1; PGR; GREB1
* the complex of NCOA1/NCOA2/NCOA3 + ESR1/ESR2 => TFF1; PGR; TGFA; RARA
* POMC -> OPRM1
* OPRM1 -> GNAI1 group (GNAI1, GNAI3, GNAI2, GNAO1)
* GNAI1 group -> KCNJ3 group (KCNJ3, KCNJ6, KCNJ9, KCNJ5)
* 4-Aminobutanoate -> GABBR1/GABBR2
* GABBR1/GABBR2 -> GNAI1 group
* GRM1 -> 129078244 [GNAQ]
* 129078244 [GNAQ] -> PLCB2 group (PLCB2, PLCB3, PLCB4, PLCB1)
* PLCB2 group -> Diacylglycerol; D-myo-Inositol 1,4,5-trisphosphate
* D-myo-Inositol 1,4,5-trisphosphate -> ITPR1/ITPR2/ITPR3
* Diacylglycerol -> PRKCD
* PRKCD -> ADCY1 group
* PRKACA/PRKACB -| KCNJ3 group
* PRKACA/PRKACB -> CREB1 group (phosphorylation)
* Calcium cation -> CALML4 group (CALML4, CALM2, CALM1, CALML6, CALM3, CALML3, 129084580 [CALM], 129086576 [CALM])
* CALML4 group -> NOS3
* NOS3 -> Nitric oxide
* Nitric oxide -> CREB1 group
* Estradiol-17beta -> ESR1/ESR2
* ESR1/ESR2 -> SRC
* SRC -> PIK3CD group; HRAS/KRAS/NRAS
* AKT1/AKT3/AKT2 -> NOS3

## Genes
* PIK3CD (129075675): phosphatidylinositol 4,5-bisphosphate 3-kinase catalytic subunit delta isoform isoform X1 [K00922; EC 2.7.1.153]
* PIK3CA (129076577): phosphatidylinositol 4,5-bisphosphate 3-kinase catalytic subunit alpha isoform [K00922; EC 2.7.1.153]
* PIK3CB (129088291): phosphatidylinositol 4,5-bisphosphate 3-kinase catalytic subunit beta isoform [K00922; EC 2.7.1.153]
* CTSD (129068493): cathepsin D [K01379; EC 3.4.23.5]
* MMP2 (129068219): 72 kDa type IV collagenase [K01398; EC 3.4.24.24]
* MMP9 (129070437): matrix metalloproteinase-9 [K01403; EC 3.4.24.35]
* BCL2 (129078764): apoptosis regulator Bcl-2 isoform X1 [K02161]
* CALML4 (129063259): calmodulin-like protein 4 isoform X1 [K02183]
* CALM2 (129065634): calmodulin-2 [K02183]
* CALM1 (129065835): calmodulin-1 [K02183]
* CALML6 (129078752): calmodulin-like protein 6 [K02183]
* CALM3 (129082875): calmodulin-3 [K02183]
* 129084580: calmodulin-like [K02183]
* 129086576: calmodulin-alpha-like [K02183]
* CALML3 (129087301): calmodulin-like protein 3 [K02183]
* PIK3R3 (129069407): phosphatidylinositol 3-kinase regulatory subunit gamma isoform X1 [K02649]
* PIK3R1 (129074590): phosphatidylinositol 3-kinase regulatory subunit alpha isoform X1 [K02649]
* PIK3R2 (129074969): phosphatidylinositol 3-kinase regulatory subunit beta [K02649]
* HRAS (129073113): GTPase HRas isoform X1 [K02833]
* 129064134: son of sevenless [K03099]
* SOS1 (129066034): son of sevenless homolog 1 isoform X1 [K03099]
* 129063758: LOW QUALITY PROTEIN: heat shock cognate 71 kDa protein-like [K03283]
* 129066979: heat shock 70 kDa protein 1-like [K03283]
* 129067324: heat shock 70 kDa protein 1 [K03283]
* HSPA8 (129075387): heat shock cognate 71 kDa protein [K03283]
* 129082353: LOW QUALITY PROTEIN: heat shock cognate 71 kDa protein-like [K03283]
* 129083074: LOW QUALITY PROTEIN: heat shock cognate 71 kDa protein-like [K03283]
* 129085414: LOW QUALITY PROTEIN: heat shock cognate 71 kDa protein-like [K03283]
* 129085732: LOW QUALITY PROTEIN: heat shock cognate 71 kDa protein-like [K03283]
* 129065155: LOW QUALITY PROTEIN: heat shock protein HSP 90-beta-like [K04079]
* HSP90AA1 (129066210): heat shock protein HSP 90-alpha [K04079]
* HSP90AB1 (129067491): heat shock protein HSP 90-beta [K04079]
* 129076239: LOW QUALITY PROTEIN: heat shock protein HSP 90-beta-like [K04079]
* 129076927: LOW QUALITY PROTEIN: heat shock protein HSP 90-beta-like [K04079]
* 129079949: heat shock protein HSP 90-beta-like [K04079]
* 129080730: heat shock protein HSP 90-beta-like [K04079]
* 129082282: LOW QUALITY PROTEIN: heat shock protein HSP 90-beta-like [K04079]
* 129083921: LOW QUALITY PROTEIN: heat shock protein HSP 90-beta-like [K04079]
* 129085846: LOW QUALITY PROTEIN: heat shock protein HSP 90-beta-like [K04079]
* 129085920: LOW QUALITY PROTEIN: heat shock protein HSP 90-beta-like [K04079]
* OPRM1 (129067862): mu-type opioid receptor isoform X1 [K04215]
* GPER1 (129061079): G-protein coupled estrogen receptor 1 [K04246]
* PRKACA (129061554): cAMP-dependent protein kinase catalytic subunit alpha [K04345; EC 2.7.11.11]
* PRKACB (129065641): cAMP-dependent protein kinase catalytic subunit beta isoform X1 [K04345; EC 2.7.11.11]
* EGFR (129068919): epidermal growth factor receptor isoform X1 [K04361; EC 2.7.10.1]
* GRB2 (129086587): growth factor receptor-bound protein 2 [K04364]
* RAF1 (129088423): RAF proto-oncogene serine/threonine-protein kinase isoform X1 [K04366; EC 2.7.11.1]
* MAP2K1 (129064157): dual specificity mitogen-activated protein kinase kinase 1 [K04368; EC 2.7.12.2]
* MAP2K2 (129078155): dual specificity mitogen-activated protein kinase kinase 2 [K04369; EC 2.7.12.2]
* MAPK3 (129078069): mitogen-activated protein kinase 3 [K04371; EC 2.7.11.24]
* MAPK1 (129086248): mitogen-activated protein kinase 1 [K04371; EC 2.7.11.24]
* ATF4 (129077836): cyclic AMP-dependent transcription factor ATF-4 [K04374]
* FOS (129065732): protein c-Fos [K04379]
* JUN (129070771): transcription factor Jun [K04448]
* ATF2 (129061773): cyclic AMP-dependent transcription factor ATF-2 [K04450]
* AKT1 (129066231): RAC-alpha serine/threonine-protein kinase [K04456; EC 2.7.11.1]
* AKT3 (129073033): RAC-gamma serine/threonine-protein kinase [K04456; EC 2.7.11.1]
* AKT2 (129076641): RAC-beta serine/threonine-protein kinase [K04456; EC 2.7.11.1]
* GNAO1 (129068222): guanine nucleotide-binding protein G(o) subunit alpha isoform X1 [K04534]
* GRM1 (129067827): metabotropic glutamate receptor 1 isoform X1 [K04603]
* GABBR1 (129067269): gamma-aminobutyric acid type B receptor subunit 1 isoform X1 [K04615]
* GABBR2 (129079399): gamma-aminobutyric acid type B receptor subunit 2 [K04615]
* GNAI1 (129063302): guanine nucleotide-binding protein G(i) subunit alpha-1 [K04630]
* GNAI3 (129063882): guanine nucleotide-binding protein G(i) subunit alpha-3 [K04630]
* GNAI2 (129087786): guanine nucleotide-binding protein G(i) subunit alpha-2 [K04630]
* GNAS (129070595): guanine nucleotide-binding protein G(s) subunit alpha isoforms XLas isoform X1 [K04632]
* 129070597: neuroendocrine secretory protein 55-like [K04632]
* 129078244: guanine nucleotide-binding protein G(q) subunit alpha [K04634]
* SP1 (129084812): transcription factor Sp1 [K04684]
* ITPR1 (129087685): inositol 1,4,5-trisphosphate receptor type 1 isoform X1 [K04958]
* ITPR2 (129084965): inositol 1,4,5-trisphosphate receptor type 2 [K04959]
* ITPR3 (129067386): inositol 1,4,5-trisphosphate receptor type 3 [K04960]
* KCNJ3 (129061644): G protein-activated inward rectifier potassium channel 1 [K04997]
* KCNJ5 (129075344): G protein-activated inward rectifier potassium channel 4 [K04999]
* KCNJ6 (129074534): G protein-activated inward rectifier potassium channel 2 [K05000]
* KCNJ9 (129062403): G protein-activated inward rectifier potassium channel 3 isoform X1 [K05002]
* POMC (129065100): pro-opiomelanocortin [K05228]
* SRC (129070719): proto-oncogene tyrosine-protein kinase Src isoform X1 [K05704; EC 2.7.10.2]
* PLCB2 (129064066): 1-phosphatidylinositol 4,5-bisphosphate phosphodiesterase beta-2 [K05858; EC 3.1.4.11]
* PLCB3 (129068613): 1-phosphatidylinositol 4,5-bisphosphate phosphodiesterase beta-3 [K05858; EC 3.1.4.11]
* PLCB4 (129070855): 1-phosphatidylinositol 4,5-bisphosphate phosphodiesterase beta-4 isoform X1 [K05858; EC 3.1.4.11]
* PLCB1 (129070857): 1-phosphatidylinositol 4,5-bisphosphate phosphodiesterase beta-1 isoform X1 [K05858; EC 3.1.4.11]
* CREB1 (129080390): cyclic AMP-responsive element-binding protein 1 isoform X1 [K05870]
* PRKCD (129087905): protein kinase C delta type isoform X1 [K06068; EC 2.7.11.13]
* SHC1 (129062405): SHC-transforming protein 1 [K06279]
* 129062980: LOW QUALITY PROTEIN: keratin, type I cytoskeletal 18-like [K07604]
* 129065419: LOW QUALITY PROTEIN: keratin, type I cytoskeletal 18-like [K07604]
* 129065503: keratin, type I cytoskeletal 18-like [K07604]
* 129070026: LOW QUALITY PROTEIN: keratin, type I cytoskeletal 18-like [K07604]
* 129070917: LOW QUALITY PROTEIN: keratin, type I cytoskeletal 19-like [K07604]
* 129075722: LOW QUALITY PROTEIN: keratin, type I cytoskeletal 18-like [K07604]
* 129076130: LOW QUALITY PROTEIN: keratin, type I cytoskeletal 18-like [K07604]
* 129084367: keratin, type I cytoskeletal 18-like [K07604]
* KRT18 (129084562): keratin, type I cytoskeletal 18 [K07604]
* KRT40 (129086876): keratin, type I cytoskeletal 40 [K07604]
* KRT32 (129086944): keratin, type I cuticular Ha2 [K07604]
* 129086945: keratin, type I cuticular Ha7-like [K07604]
* 129086946: keratin, type I cuticular Ha7-like [K07604]
* KRT39 (129086949): keratin, type I cytoskeletal 39 [K07604]
* KRT20 (129086950): keratin, type I cytoskeletal 20 [K07604]
* KRT12 (129086951): keratin, type I cytoskeletal 12 [K07604]
* 129086986: keratin, type I cytoskeletal 14 [K07604]
* KRT19 (129086993): keratin, type I cytoskeletal 19 [K07604]
* KRT15 (129086994): keratin, type I cytoskeletal 15 [K07604]
* KRT36 (129086997): keratin, type I cuticular Ha6 [K07604]
* KRT10 (129086998): keratin, type I cytoskeletal 10 [K07604]
* 129086999: keratin, type I cuticular Ha4 [K07604]
* 129087000: keratin, type I cuticular Ha3-II-like [K07604]
* 129087001: keratin, type I cytoskeletal 17 [K07604]
* 129087004: keratin, type I cytoskeletal 13 [K07604]
* 129087005: keratin, type I cuticular Ha3-I [K07604]
* 129087006: keratin, type I cytoskeletal 16 [K07604]
* 129087007: keratin, type I cuticular Ha1 [K07604]
* 129087008: keratin, type I cytoskeletal 42 [K07604]
* KRT28 (129087009): keratin, type I cytoskeletal 28 [K07604]
* KRT24 (129087010): keratin, type I cytoskeletal 24 [K07604]
* KRT27 (129087013): keratin, type I cytoskeletal 27 [K07604]
* KRT35 (129087014): keratin, type I cuticular Ha5 [K07604]
* KRT25 (129087015): keratin, type I cytoskeletal 25 [K07604]
* 129087065: keratin, type I cytoskeletal 26-like [K07604]
* KRT23 (129087084): keratin, type I cytoskeletal 23 [K07604]
* KRAS (129084969): GTPase KRas isoform X1 [K07827]
* NRAS (129063946): GTPase NRas [K07828]
* ADCY1 (129068928): adenylate cyclase type 1 [K08041; EC 4.6.1.1]
* ADCY2 (129074539): adenylate cyclase type 2 isoform X1 [K08042; EC 4.6.1.1]
* ADCY3 (129067273): adenylate cyclase type 3 [K08043; EC 4.6.1.1]
* ADCY4 (129074168): adenylate cyclase type 4 [K08044; EC 4.6.1.1]
* ADCY5 (129071827): adenylate cyclase type 5 [K08045; EC 4.6.1.1]
* ADCY6 (129084881): adenylate cyclase type 6 [K08046; EC 4.6.1.1]
* ADCY7 (129068161): adenylate cyclase type 7 [K08047; EC 4.6.1.1]
* ADCY8 (129084082): adenylate cyclase type 8 [K08048; EC 4.6.1.1]
* ADCY9 (129083643): adenylate cyclase type 9 [K08049; EC 4.6.1.1]
* HBEGF (129066419): proheparin-binding EGF-like growth factor [K08523]
* RARA (129087044): retinoic acid receptor alpha isoform X1 [K08527]
* ESR1 (129067858): estrogen receptor isoform X1 [K08550]
* ESR2 (129065756): estrogen receptor beta [K08551]
* PGR (129086033): progesterone receptor [K08556]
* TGFA (129081363): protransforming growth factor alpha [K08774]
* CREB5 (129063111): cyclic AMP-responsive element-binding protein 5 [K09047]
* CREB3L4 (129062388): LOW QUALITY PROTEIN: cyclic AMP-responsive element-binding protein 3-like protein 4 [K09048]
* CREB3L2 (129062851): cyclic AMP-responsive element-binding protein 3-like protein 2 isoform X1 [K09048]
* CREB3L3 (129078156): cyclic AMP-responsive element-binding protein 3-like protein 3 isoform X1 [K09048]
* CREB3 (129079431): cyclic AMP-responsive element-binding protein 3 isoform X1 [K09048]
* CREB3L1 (129081516): cyclic AMP-responsive element-binding protein 3-like protein 1 [K09048]
* ATF6B (129067339): cyclic AMP-dependent transcription factor ATF-6 beta isoform X1 [K09049]
* NCOA1 (129067282): nuclear receptor coactivator 1 [K09101; EC 2.3.1.48]
* HSP90B1 (129071373): endoplasmin [K09487]
* FKBP5 (129067408): FK506-binding protein 4/5 [K09571; EC 5.2.1.8]
* FKBP4 (129073531): FK506-binding protein 4/5 [K09571; EC 5.2.1.8]
* 129075758: FK506-binding protein 4/5 [K09571; EC 5.2.1.8]
* NCOA2 (129084194): nuclear receptor coactivator 2 [K11255]
* NCOA3 (129070637): nuclear receptor coactivator 3 [K11256; EC 2.3.1.48]
* NOS3 (129086753): nitric oxide synthase, endothelial [K13242; EC 1.14.13.39]
* SHC2 (129072430): SHC-transforming protein 2 [K17447]
* SHC3 (129082357): SHC-transforming protein 3 [K17448]
* SHC4 (129064266): SHC-transforming protein 4 [K17449]
* EBAG9 (129084282): estrogen receptor-binding fragment-associated gene 9 protein [K22455]
* TFF1 (129073850): trefoil factor 1 [K22456]
* GREB1 (129065284): growth regulating estrogen receptor binding 1 [K27477]

This pathway is Estrogen signaling pathway - Pteronotus mesoamericanus (Parnell's mustached bat).
KEGG pathway ppam04915
Class: Organismal Systems > Endocrine system

Estrogens are steroid hormones that regulate a plethora of physiological processes in mammals, including reproduction, cardiovascular protection, bone integrity, cellular homeostasis, and behavior. Estrogen mediates its cellular actions through two signaling pathways classified as "nuclear-initiated steroid signaling" and "membrane-initiated steroid signaling". In the "nuclear" pathway, estrogen binds either ERalpha or ERbeta, which in turn translocates to the nucleus, binds DNA at ERE elements and activates the expression of ERE-dependent genes. In "membrane" pathway, Estrogen can exert its actions through a subpopulation of ER at the plasma membrane (mER) or novel G-protein coupled E2 receptors (GPER). Upon activation of these receptors various signaling pathways (i.e. Ca2+, cAMP, protein kinase cascades) are rapidly activated and ultimately influence downstream transcription factors.
